Riboflavin metabolism in Candida glabrata (strain ATCC 2001 / CBS 138 / JCM 3761 / NBRC 0622 / NRRL Y-65)
Subsystem of Path2Models BMID000000141266, a genome-scale metabolic model of Candida glabrata (strain ATCC 2001 / CBS 138 / JCM 3761 / NBRC 0622 / NRRL Y-65). It holds 11 reactions and 10 genes.
The model assigns no subsystems; reactions are grouped by the KEGG pathway of their KEGG reaction, so a group may be only a fragment of its pathway. Arrows are two-way because the pipeline did not curate directions.

1. ATP:FMN adenylyltransferase (MNXR55426_i), EC 2.7.7.2
   H(+) + ATP + flavin mononucleotide ⇌ diphosphate(3-) + FAD  (intracellular)
   Genes: CAGL0K01397g

2. GTP 7,8-8,9-dihydrolase (diphosphate-forming) (MNXR2835_i), EC 3.5.4.25
   3 H2O + GTP ⇌ 2 H(+) + diphosphate(3-) + formate + 2,5-diamino-4-hydroxy-6-(5-phosphonatoribosylamino)pyrimidine(3-)  (intracellular)
   Genes: CAGL0F04279g

3. 2,5-diamino-6-(5-phospho-D-ribitylamino)pyrimidin-4(3H)-one:NAD+ 1'-oxidoreductase (MNXR1792_i), EC 1.1.1.302
   H(+) + NADH(2-) + 2,5-diamino-4-hydroxy-6-(5-phosphonatoribosylamino)pyrimidine(3-) ⇌ 2,5-diamino-6-(1-D-ribitylamino)pyrimidin-4(3H)-one 5'-phosphate + NAD(+)  (intracellular)
   Genes: CAGL0F05203g

4. 2,5-diamino-6-(5-phospho-D-ribitylamino)pyrimidin-4(3H)-one:NADP+ 1'-oxidoreductase (MNXR1793_i), EC 1.1.1.302
   H(+) + NADPH + 2,5-diamino-4-hydroxy-6-(5-phosphonatoribosylamino)pyrimidine(3-) ⇌ 2,5-diamino-6-(1-D-ribitylamino)pyrimidin-4(3H)-one 5'-phosphate + NADP(+)  (intracellular)
   Genes: CAGL0F05203g

5. 2,5-diamino-6-ribitylamino-4(3H)-pyrimidinone 5'-phosphate deaminase (MNXR1795_i)
   H(+) + 2,5-diamino-6-(1-D-ribitylamino)pyrimidin-4(3H)-one 5'-phosphate + H2O ⇌ 5-amino-6-(5-phospho-D-ribitylamino)uracil + NH4(+)  (intracellular)
   Genes: CAGL0C05291g or CAGL0K01485g

6. D-ribulose 5-phosphate formate-lyase (L-3,4-dihydroxybutan-2-one 4-phosphate-forming) (MNXR55201_i), EC 4.1.99.12
   H(+) + 1-deoxy-L-glycero-tetrulose 4-phosphate + formate ⇌ D-ribulose 5-phosphate(2-)  (intracellular)
   Genes: CAGL0I07557g

7. riboflavin-5-phosphate phosphohydrolase (acid optimum) (MNXR54973_i), EC 3.1.3.-, 3.1.3.2
   H2O + flavin mononucleotide ⇌ riboflavin + phosphate  (intracellular)
   Genes: CAGL0D01320g

8. ATP:riboflavin 5'-phosphotransferase (MNXR55877_i), EC 2.7.1.26
   H(+) + flavin mononucleotide + ADP ⇌ riboflavin + ATP  (intracellular)
   Genes: CAGL0K11022g

9. 6,7-Dimethyl-8-(1-D-ribityl)lumazine:6,7-dimethyl-8-(1-D-ribityl)lumazine 2,3-butanediyltransferase (MNXR4584_i), EC 2.5.1.9
   H(+) + riboflavin + 5-amino-6-(D-ribitylamino)uracil ⇌ H(+) + 2 6,7-dimethyl-8-(1-D-ribityl)lumazine  (intracellular)
   Genes: CAGL0D05302g

10. 5-amino-6-(D-ribitylamino)uracil butanedionetransferase (MNXR55878_i), EC 2.5.1.78, 2.5.1.9
   H(+) + 6,7-dimethyl-8-(1-D-ribityl)lumazine + 2 H2O + phosphate ⇌ H(+) + 1-deoxy-L-glycero-tetrulose 4-phosphate + 5-amino-6-(D-ribitylamino)uracil  (intracellular)
   Genes: CAGL0B01419g

11. CTP:riboflavin 5'-phosphotransferase (MNXR57281_i), EC 2.7.1.161
   H(+) + CDP + flavin mononucleotide ⇌ riboflavin + CTP(3-)  (intracellular)
   Genes: CAGL0K11022g

Genes: CAGL0I07557g, CAGL0K01397g, CAGL0D01320g, CAGL0K11022g, CAGL0F04279g, CAGL0B01419g, CAGL0D05302g, CAGL0F05203g, CAGL0C05291g, CAGL0K01485g